Pathway: Asthma - Mus pahari (shrew mouse)
KEGG pathway mpah05310
Organism: Mus pahari (shrew mouse) (Eukaryotes > Animals > Mammals > Rodents)
Genes are placed on KEGG's reference pathway by orthology. The organism may not use every step.
Class: Human Diseases > Immune disease

Interactions and regulation (reference wiring, genes placed by orthology)
- Key: -> activation, -| inhibition, => induced expression, =| repressed expression, --- binding, -+- dissociation, ..> indirect effect, -/- lost interaction, ... state change.
- 110335433 [MHC2] group (110335433 [MHC2], 110335519 [MHC2], 110335565 [MHC2], 110335584 [MHC2], 110335630 [MHC2], 110335686 [MHC2], 110335782 [MHC2], 110335853 [MHC2], 110335947 [MHC2]) -> 110316786 [TRBV]
- Cd40lg -> Cd40

Genes
- Tnf (110335791): tumor necrosis factor isoform X1 [K03156]
- Cd40 (110318846): tumor necrosis factor receptor superfamily member 5 isoform X1 [K03160]
- Cd40lg (110314146): CD40 ligand [K03161]
- 110332758: LOW QUALITY PROTEIN: interleukin-3-like [K04736]
- Il5 (110332614): interleukin-5 [K05428]
- Il4 (110332760): interleukin-4 [K05430]
- Il9 (110334313): interleukin-9 [K05432]
- Il13 (110332737): interleukin-13 [K05435]
- Il10 (110322547): interleukin-10 [K05443]
- 110335433: MHC class II antigen [K06752]
- 110335519: MHC class II antigen [K06752]
- 110335565: MHC class II antigen [K06752]
- 110335584: MHC class II antigen [K06752]
- 110335630: MHC class II antigen [K06752]
- 110335686: MHC class II antigen [K06752]
- 110335782: MHC class II antigen [K06752]
- 110335853: MHC class II antigen [K06752]
- 110335947: MHC class II antigen [K06752]
- Fcer1g (110322505): high affinity immunoglobulin epsilon receptor subunit gamma [K07983]
- Fcer1a (110322060): LOW QUALITY PROTEIN: high affinity immunoglobulin epsilon receptor subunit alpha [K08089]
- Ms4a2 (110331508): high affinity immunoglobulin epsilon receptor subunit beta isoform X1 [K08090]
- 110316786: uncharacterized protein LOC110316786 [K10785]
- Prg2 (110319449): bone marrow proteoglycan [K10786]
- Epx (110332133): eosinophil peroxidase [K10788; EC 1.11.1.7]
- 110331925: C-C motif chemokine 11 [K16597]
